Lipoprotein biosynthesis (diacylglyceryl transfer) in Chryseobacterium artocarpi

Class: Protein modification. Proteins placed by automatic annotation (unreviewed entries).

Member: phosphatidylglycerol--prolipoprotein diacylglyceryl transferase (EC 2.5.1.145). Genes: lgt (BBI01_04385, A0A1B8ZWG1), lgt (BBI01_05915, A0A1B8ZY02)
  L-cysteinyl-[prolipoprotein] + a 1,2-diacyl-sn-glycero-3-phospho-(1'-sn-glycerol) = an S-1,2-diacyl-sn-glyceryl-L-cysteinyl-[prolipoprotein] + sn-glycerol 1-phosphate + H(+) [RHEA:56712]
